RNA biosynthesis > RNA polymerase II-dependent transcription > transcription co-activation > MEDIATOR complex > head module > component MED19
Cenchrus purpureus, MapMan bin assignment (PLAZA 5.0)

Identifier: 15.3.4.4.1.6
Parent bin: RNA biosynthesis > RNA polymerase II-dependent transcription > transcription co-activation > MEDIATOR complex > head module

Genes assigned to this bin (10):
GWHGAORA065144 GWHGAORA017290 GWHGAORA018972 GWHGAORA034690 GWHGAORA051670 GWHGAORA051640 GWHGAORA053553 GWHGAORA065147 GWHGAORA014585 GWHGAORA065151
